Aromatic Compound degradation in Methyloceanibacter caenitepidi Gela4
Subsystem of EMBL GEMs Methyloceanibacter caenitepidi Gela4, a genome-scale metabolic model of Methyloceanibacter caenitepidi Gela4. It holds 7 reactions.
The model file names no subsystems; reactions are grouped by the subsystem or pathway that their identifiers have in BiGG, VMH, KEGG or MetaCyc, so a group may be only a fragment of its pathway.

1. Benzylsuccinyl-CoA dehydrogenase (BZSCD)
   FADH2 + E-Phenylitaconyl-CoA → FAD + Benzylsuccinyl-CoA  (cytosol)

2. Benzylsuccinate CoA-transferase (BZSCT), EC 2.8.3.15
   Succinyl-CoA + Benzylsuccinate ⇌ Succinate + Benzylsuccinyl-CoA  (cytosol)

3. Succinyl:benzoate CoA transferase (SUCBZT1)
   4 H+ + Succinyl-CoA + Benzoate ⇌ Succinate + Benzoyl-CoA  (cytosol)

4. Benzoylsuccinyl-CoA thiolase (BSCT)
   CoA + 4 H+ + O-Succinylbenzoyl-CoA ⇌ Succinyl-CoA + Benzoyl-CoA  (cytosol)

5. Benzylsuccinate synthase (BZSS), EC 4.1.99.11
   Fumarate + Toluene ⇌ Benzylsuccinate  (cytosol)

6. Phenylitaconyl-CoA hydratase (PICH), EC 4.2.1.-
   H2O + E-Phenylitaconyl-CoA ⇌ (Hydroxymethylphenyl)succinyl-CoA  (cytosol)

7. 2-[hydroxy(phenyl)methyl]-succinyl-CoA dehydrogenase (HMPSCD)
   NAD+ + (Hydroxymethylphenyl)succinyl-CoA ⇌ H+ + NADH + O-Succinylbenzoyl-CoA  (cytosol)